# Neisseria animalis NCTC10212

Carbohydrate-active enzymes of this genome, by CAZy family (locus or protein name [GenBank protein]).
Taxonomy ID: 492
Lineage: cellular organisms; Bacteria; Pseudomonadati; Pseudomonadota; Betaproteobacteria; Neisseriales; Neisseriaceae; Neisseria
Glycoside Hydrolases (GH) in 10 proteins; GlycosylTransferases (GT) in 32 proteins; Carbohydrate Esterases (CE) in 1 proteins; Carbohydrate-Binding Modules (CBM) in 6 proteins

GH3 (1): NCTC10212_00554 (NagZ) [VEE06701.1]
GH13 (1): NCTC10212_01570 (AmS) [VEE08690.1]
GH23 (2): NCTC10212_00580 (SlT) [VEE06751.1]; NCTC10212_00882 [VEE07317.1]
GH23+CBM50+CBM50+CBM50 (1): NCTC10212_01576 (MltD) [VEE08702.1]
GH77+CBM48+GH13 (1): NCTC10212_01114 (GlgB) [VEE07757.1]
GH102 (1): NCTC10212_00090 (MltA) [VEE05847.1]
GH103 (1): NCTC10212_01498 (MltB) [VEE08543.1]
GT2 (8): NCTC10212_01554 (HyaD) [VEE08657.1]; NCTC10212_01916 (Kfoc_2) (fragment) [VEE09361.1]; NCTC10212_01958 (fragment) [VEE09443.1]; NCTC10212_01711 (PgaC) [VEE08959.1]; NCTC10212_00809 (PglE) [VEE07166.1]; NCTC10212_00935 [VEE07421.1]; NCTC10212_01694 (fragment) [VEE08924.1]; NCTC10212_01781 (Kfoc_1) [VEE09098.1]
GT2+GT2 (1): NCTC10212_01693 (LgtF) (fragment) [VEE08922.1]
GT2+GT4 (1): NCTC10212_01783 (WbbL) (fragment) [VEE09102.1]
GT4 (5): NCTC10212_01928 [VEE09385.1]; NCTC10212_01927 [VEE09383.1]; NCTC10212_00302 (Mfpsa_1) [VEE06254.1]; NCTC10212_00810 (TagF) [VEE07168.1]; NCTC10212_01926 (Mfpsa_2) [VEE09381.1]
GT9 (3): NCTC10212_00609 (RfaQ) [VEE06806.1]; NCTC10212_00075 (RfaC) [VEE05817.1]; NCTC10212_00721 (RfaF) [VEE07002.1]
GT19 (1): NCTC10212_02062 (LpxB) [VEE09643.1]
GT28 (1): NCTC10212_02004 (MurG) [VEE09534.1]
GT30 (1): NCTC10212_00287 (KdtA) [VEE06222.1]
GT32 (1): NCTC10212_00808 [VEE07164.1]
GT35 (1): NCTC10212_01112 (MalP) (fragment) [VEE07753.1]
GT51 (2): NCTC10212_01954 (MtgA) [VEE09435.1]; NCTC10212_00535 (MrcA) [VEE06665.1]
GT102 (1): NCTC10212_02082 [VEE09682.1]
GT104 (1): NCTC10212_01434 [VEE08401.1]
GT107+GT107 (1): NCTC10212_01495 (Lipa_2) [VEE08537.1]
GT119 (2): NCTC10212_02005 (FtsW) [VEE09536.1]; NCTC10212_00633 (MrdB) [VEE06844.1]
GTnc (1): NCTC10212_01367 [VEE08253.1]
CE11 (1): NCTC10212_00079 (LpxC) [VEE05825.1]
CBM48+GH13 (1): NCTC10212_01113 (GlgX) [VEE07755.1]
CBM50 (3): NCTC10212_00111 [VEE05880.1]; NCTC10212_00917 (Nlpd_2) [VEE07385.1]; NCTC10212_00725 (Nlpd_1) [VEE07010.1]